L-methionine biosynthesis via salvage pathway in Penicillium brasilianum

Class: Amino-acid biosynthesis. Proteins placed by automatic annotation (unreviewed entries).

Sub-pathway: S-methyl-5-thio-alpha-D-ribose 1-phosphate from S-methyl-5'-thioadenosine (phosphorylase route)
Step 1 of 1: S-methyl-5'-thioadenosine phosphorylase (EC 2.4.2.28). Genes: PMG11_05190 (A0A0F7VF18)
  S-methyl-5'-thioadenosine + phosphate = 5-(methylsulfanyl)-alpha-D-ribose 1-phosphate + adenine [RHEA:11852]

Sub-pathway: L-methionine from S-methyl-5-thio-alpha-D-ribose 1-phosphate
Step 1 of 6: S-methyl-5-thioribose-1-phosphate isomerase (EC 5.3.1.23). Genes: MRI1 (PMG11_09876, A0A0F7TZG4)
  5-(methylsulfanyl)-alpha-D-ribose 1-phosphate = 5-(methylsulfanyl)-D-ribulose 1-phosphate [RHEA:19989]
Step 2 of 6: methylthioribulose 1-phosphate dehydratase (EC 4.2.1.109). Genes: MDE1 (PMG11_04689, A0A0F7VGM6)
  5-(methylsulfanyl)-D-ribulose 1-phosphate = 5-methylsulfanyl-2,3-dioxopentyl phosphate + H2O [RHEA:15549]
Step 5 of 6: acireductone dioxygenase (Fe(2+)-requiring) (EC 1.13.11.54); acireductone dioxygenase (Ni(2+)-requiring) (EC 1.13.11.53). Genes: ADI1 (PMG11_08093, A0A0F7TRS4)
  1,2-dihydroxy-5-(methylsulfanyl)pent-1-en-3-one + O2 = 4-methylsulfanyl-2-oxobutanoate + formate + 2 H(+) [RHEA:24504]
  1,2-dihydroxy-5-(methylsulfanyl)pent-1-en-3-one + O2 = 3-(methylsulfanyl)propanoate + CO + formate + 2 H(+) [RHEA:14161]
